Oxidative phosphorylation in Streptomyces wuyuanensis

Class: Energy metabolism. Proteins placed by automatic annotation (unreviewed entries).

Member: cytochrome-c oxidase (EC 7.1.1.9). Genes: SAMN05444921_13251 (A0A1H0D6U9)
  4 Fe(II)-[cytochrome c] + O2 + 8 H(+)(in) = 4 Fe(III)-[cytochrome c] + 2 H2O + 4 H(+)(out) [RHEA:11436]
